Purine salvage in Catenibacterium mitsuokai DSM 15897

Genome GCF_025148785.1 (Erysipelotrichia); 4 of 5 orthologous groups present.

- DeoD, Purine-nucleoside phosphorylase (COG0813; EC 2.4.2.1): NQ499_RS10760 (WP_006506090.1, 234 aa)
  (1) a purine D-ribonucleoside + phosphate = a purine nucleobase + alpha-D-ribose 1-phosphate. (2) a purine 2'-deoxy-D-ribonucleoside + phosphate = a purine nucleobase + 2-deoxy-alpha-D-ribose 1-phosphate
- XapA, Purine nucleoside phosphorylase (COG0005; EC 2.4.2.1): NQ499_RS01800 (WP_040389781.1, 271 aa)
  (1) a purine D-ribonucleoside + phosphate = a purine nucleobase + alpha-D-ribose 1-phosphate. (2) a purine 2'-deoxy-D-ribonucleoside + phosphate = a purine nucleobase + 2-deoxy-alpha-D-ribose 1-phosphate
- Apt, Adenine/guanine phosphoribosyltransferases (COG0503; EC 2.4.2.7): NQ499_RS07760 (WP_040389871.1, 170 aa), NQ499_RS08925 (WP_040389622.1, 190 aa)
  AMP + diphosphate = 5-phospho-alpha-D-ribose 1-diphosphate + adenine
- HptA, Hypoxanthine-guanine phosphoribosyltransferase (COG0634; EC 2.4.2.8): NQ499_RS00935 (WP_006504843.1, 176 aa)
  IMP + diphosphate = hypoxanthine + 5-phospho-alpha-D-ribose 1-diphosphate
Not found in this genome: Hpt1 (COG2236)
